EMBL GEMs Nostoc punctiforme PCC 73102 ATCC 29133 PCC 73102: Amino acids and related molecules
Organism: Nostoc punctiforme PCC 73102 ATCC 29133 PCC 73102
4 reactions and 2 genes.
The model file names no subsystems; reactions are grouped by the subsystem or pathway that their identifiers have in BiGG, VMH, KEGG or MetaCyc, so a group may be only a fragment of its pathway.

reaction | equation | compartment | EC | gene rule | PMID
Dihydroxy acid dehydratase  2 3 dihydroxy 3 methylpentanoate | (R)-2,3-Dihydroxy-3-methylpentanoate => H2O + R 2 Oxo 3 methylpentanoate | cytosol | - | - | -
Isoleucine dehydrogenase | H2O + L-Isoleucine + NAD+ <=> H+ + NADH + Ammonium + R 2 Oxo 3 methylpentanoate | cytosol | 1.4.1.20, 1.4.1.9 | WP_012408017.1 | -
L methionine S oxide reductase  trdrd | Reduced thioredoxin + L Methionine S oxide => H2O + L-Methionine + Oxidized thioredoxin | cytosol | 1.8.4.13, 1.8.4.14 | WP_012408817.1 | -
L methionine S oxide reductase  H2O2 | Hydrogen peroxide + L-Methionine => H2O + L Methionine S oxide | cytosol | - | WP_012408817.1 | -

Genes: WP_012408017.1, WP_012408817.1